Folate biosynthesis - Pseudodesulfovibrio mercurii
KEGG pathway ddn00790
Organism: Pseudodesulfovibrio mercurii (Prokaryotes > Bacteria > Thermodesulfobacteriota > Pseudodesulfovibrio)
The steps and any description are KEGG's general ones. This genome's genes are matched to them by orthology.
Only part of this genome's gene assignments is listed here.
Class: Metabolism > Metabolism of cofactors and vitamins

[Molybdenum cofactor biosynthesis, GTP => molybdenum cofactor (module M00880, complete in this genome)]
(1) GTP => (8S)-3',8-Cyclo-7,8-dihydroguanosine 5'-triphosphate. GTP + S-Adenosyl-L-methionine + Reduced acceptor <=> (8S)-3',8-Cyclo-7,8-dihydroguanosine 5'-triphosphate + 5'-Deoxyadenosine + L-Methionine + Acceptor (R09394, EC 4.1.99.22). Catalysed by GTP 3',8-cyclase: DND132_3024.
(2) (8S)-3',8-Cyclo-7,8-dihydroguanosine 5'-triphosphate => Precursor Z. (8S)-3',8-Cyclo-7,8-dihydroguanosine 5'-triphosphate + H2O <=> Precursor Z + Diphosphate (R11372, EC 4.6.1.17). Catalysed by cyclic pyranopterin monophosphate synthase: DND132_0652.
(3) Precursor Z => Molybdopterin. Precursor Z + 2 Thiocarboxy-[sulfur-carrier protein] <=> Molybdopterin + 2 Sulfur-carrier protein (R09395, EC 2.8.1.12). Catalysed by molybdopterin synthase catalytic subunit: DND132_3023.
(4) Molybdopterin => Adenylated molybdopterin. ATP + Molybdopterin <=> Diphosphate + Adenylated molybdopterin (R09726, EC 2.7.7.75). Catalysed by molybdopterin adenylyltransferase: DND132_0742.
(5) Adenylated molybdopterin => Molybdoenzyme molybdenum cofactor. Adenylated molybdopterin + Molybdate <=> Molybdoenzyme molybdenum cofactor + AMP + H2O (R09735, EC 2.10.1.1). Catalysed by molybdopterin molybdotransferase: DND132_1106, DND132_1478, DND132_2074.

[Tetrahydrofolate biosynthesis, GTP => THF (module M00126, partly present)]
(1) GTP => Formamidopyrimidine nucleoside triphosphate. GTP + H2O <=> Formamidopyrimidine nucleoside triphosphate (R00428, EC 3.5.4.16). Catalysed by GTP cyclohydrolase IB: DND132_0033.
(2) Formamidopyrimidine nucleoside triphosphate => 2,5-Diaminopyrimidine nucleoside triphosphate. Formamidopyrimidine nucleoside triphosphate + H2O <=> 2,5-Diaminopyrimidine nucleoside triphosphate + Formate (R05046, EC 3.5.4.16). Catalysed by GTP cyclohydrolase IB: DND132_0033.
(3) 2,5-Diaminopyrimidine nucleoside triphosphate <=> 2,5-Diamino-6-(5'-triphosphoryl-3',4'-trihydroxy-2'-oxopentyl)-amino-4-oxopyrimidine (R05048, EC 3.5.4.16). Catalysed by GTP cyclohydrolase IB: DND132_0033.
(4) 2,5-Diamino-6-(5'-triphosphoryl-3',4'-trihydroxy-2'-oxopentyl)-amino-4-oxopyrimidine => 7,8-Dihydroneopterin 3'-triphosphate. 7,8-Dihydroneopterin 3'-triphosphate + H2O <=> 2,5-Diamino-6-(5'-triphosphoryl-3',4'-trihydroxy-2'-oxopentyl)-amino-4-oxopyrimidine (R04639, EC 3.5.4.16). Catalysed by GTP cyclohydrolase IB: DND132_0033.
(5) 7,8-Dihydroneopterin 3'-triphosphate => Dihydroneopterin phosphate. Reaction R04638.
(6) Dihydroneopterin phosphate => 7,8-Dihydroneopterin. Reaction R04621.
- Alternative to steps 5-6: 7,8-Dihydroneopterin 3'-triphosphate => 7,8-Dihydroneopterin. 7,8-Dihydroneopterin 3'-triphosphate + 3 H2O <=> 7,8-Dihydroneopterin + 3 Orthophosphate (R04620, EC 3.1.3.1). Catalysed by alkaline phosphatase: DND132_1597.
(7) 7,8-Dihydroneopterin => 6-(Hydroxymethyl)-7,8-dihydropterin. Reaction R03504.
(8) 6-(Hydroxymethyl)-7,8-dihydropterin => 6-Hydroxymethyl-7,8-dihydropterin diphosphate. ATP + 6-(Hydroxymethyl)-7,8-dihydropterin <=> AMP + 6-Hydroxymethyl-7,8-dihydropterin diphosphate (R03503, EC 2.7.6.3). Catalysed by 2-amino-4-hydroxy-6-hydroxymethyldihydropteridine diphosphokinase: DND132_0459.
(9) From the product of step 7: 6-(Hydroxymethyl)-7,8-dihydropterin => Dihydropteroate. 6-(Hydroxymethyl)-7,8-dihydropterin + 4-Aminobenzoate <=> Dihydropteroate + H2O (R03066, EC 2.5.1.15). Catalysed by dihydropteroate synthase: DND132_0878.
(10) From the product of step 8: 6-Hydroxymethyl-7,8-dihydropterin diphosphate => Dihydropteroate. 6-Hydroxymethyl-7,8-dihydropterin diphosphate + 4-Aminobenzoate <=> Diphosphate + Dihydropteroate (R03067, EC 2.5.1.15). Catalysed by dihydropteroate synthase: DND132_0878.
(11) Dihydropteroate => Dihydrofolate. ATP + Dihydropteroate + L-Glutamate <=> ADP + Orthophosphate + Dihydrofolate (R02237, EC 6.3.2.12, 6.3.2.17). Catalysed by dihydrofolate synthase / folylpolyglutamate synthase: DND132_0953.
(12) Dihydrofolate <=> Tetrahydrofolate. Reaction R00936 or R00939.

[Further reactions]
- GTP => 2,5-Diamino-6-(5-phospho-D-ribosylamino)pyrimidin-4(3H)-one. GTP + 4 H2O <=> Formate + 2,5-Diamino-6-(5-phospho-D-ribosylamino)pyrimidin-4(3H)-one + 2 Orthophosphate (R00425, EC 3.5.4.25). Catalysed by 3,4-dihydroxy 2-butanone 4-phosphate synthase / GTP cyclohydrolase II: DND132_1684.
- 7,8-Dihydroneopterin 3'-triphosphate => 6-Carboxy-5,6,7,8-tetrahydropterin. 7,8-Dihydroneopterin 3'-triphosphate + H2O <=> 6-Carboxy-5,6,7,8-tetrahydropterin + Acetaldehyde + Triphosphate (R09959, EC 4.1.2.50). Catalysed by 6-pyruvoyltetrahydropterin/6-carboxytetrahydropterin synthase: DND132_2761.
- 7,8-Dihydroneopterin 3'-triphosphate => 6-Pyruvoyltetrahydropterin. 7,8-Dihydroneopterin 3'-triphosphate <=> 6-Pyruvoyltetrahydropterin + Triphosphate (R04286, EC 4.2.3.12). Catalysed by 6-pyruvoyltetrahydropterin/6-carboxytetrahydropterin synthase: DND132_2761.
- 4-(beta-D-Ribofuranosyl)aniline 5'-phosphate + 6-Hydroxymethyl-7,8-dihydropterin diphosphate => N-[(7,8-Dihydropterin-6-yl)methyl]-4-(beta-D-ribofuranosyl)aniline 5'-phosphate. 6-Hydroxymethyl-7,8-dihydropterin diphosphate + 4-(beta-D-Ribofuranosyl)aniline 5'-phosphate <=> N-[(7,8-Dihydropterin-6-yl)methyl]-4-(beta-D-ribofuranosyl)aniline 5'-phosphate + Diphosphate (R10339, EC 2.5.1.105). Catalysed by 7,8-dihydropterin-6-yl-methyl-4-(beta-D-ribofuranosyl)aminobenzene 5'-phosphate synthase: DND132_1520, DND132_2175.
- Tetrahydrofolate <=> THF-L-glutamate. ATP + Tetrahydrofolate + L-Glutamate <=> ADP + Orthophosphate + THF-L-glutamate (R00942, EC 6.3.2.17). Catalysed by dihydrofolate synthase / folylpolyglutamate synthase: DND132_0953.
- Molybdoenzyme molybdenum cofactor => Guanylyl molybdenum cofactor. Molybdoenzyme molybdenum cofactor + GTP <=> Guanylyl molybdenum cofactor + Diphosphate (R11581, EC 2.7.7.77). Catalysed by molybdenum cofactor guanylyltransferase: DND132_2118.
- 4-Amino-4-deoxychorismate => 4-Aminobenzoate. 4-Amino-4-deoxychorismate <=> 4-Aminobenzoate + Pyruvate (R05553, EC 4.1.3.38). Catalysed by 4-amino-4-deoxychorismate lyase: DND132_2300.
- 5,6,7,8-Tetrahydromethanopterin => Tetrahydrosarcinapterin. ATP + 5,6,7,8-Tetrahydromethanopterin + L-Glutamate <=> ADP + Orthophosphate + Tetrahydrosarcinapterin (R09594, EC 6.3.2.33). Catalysed by tetrahydromethanopterin:alpha-L-glutamate ligase: DND132_2927.
- THF-polyglutamate <=> THF-polyglutamate. ATP + THF-polyglutamate(n) + L-Glutamate <=> ADP + Orthophosphate + THF-polyglutamate(n+1) (R04241, EC 6.3.2.17). Catalysed by dihydrofolate synthase / folylpolyglutamate synthase: DND132_0953.

[Modules complete in this genome]
- Molybdenum cofactor biosynthesis, GTP => molybdenum cofactor (M00880)
